Organism: Paraglaciecola mesophila. Proteins placed by automatic annotation (unreviewed entries).

Sub-pathway: 7,8-diaminononanoate from 8-amino-7-oxononanoate (SAM route)
Step 1 of 1: adenosylmethionine--8-amino-7-oxononanoate transaminase (EC 2.6.1.62). Genes: bioA (FX988_00029, A0A857JFS2)
  (8S)-8-amino-7-oxononanoate + S-adenosyl-L-methionine = S-adenosyl-4-methylsulfanyl-2-oxobutanoate + (7R,8S)-7,8-diammoniononanoate [RHEA:16861]

Sub-pathway: biotin from 7,8-diaminononanoate
Step 1 of 2: dethiobiotin synthase (EC 6.3.3.3). Genes: bioD (FX988_00033, A0A857JCS5)
  (7R,8S)-7,8-diammoniononanoate + CO2 + ATP = (4R,5S)-dethiobiotin + ADP + phosphate + 3 H(+) [RHEA:15805]
Step 2 of 2: biotin synthase (EC 2.8.1.6). Genes: bioB (FX988_00030, A0A857JF05)
  (4R,5S)-dethiobiotin + (sulfur carrier)-SH + 2 reduced [2Fe-2S]-[ferredoxin] + 2 S-adenosyl-L-methionine = (sulfur carrier)-H + biotin + 2 5'-deoxyadenosine + 2 L-methionine + 2 oxidized [2Fe-2S]-[ferredoxin] [RHEA:22060]

Not placed at a step:
Member: malonyl-[acyl-carrier protein] O-methyltransferase (EC 2.1.1.197). Genes: bioC (FX988_00032, A0A857JGJ9)
  malonyl-[ACP] + S-adenosyl-L-methionine = malonyl-[ACP] methyl ester + S-adenosyl-L-homocysteine [RHEA:17105]
Member: 8-amino-7-oxononanoate synthase (EC 2.3.1.47). Genes: FX988_00031 (A0A857JCS1)
  6-carboxyhexanoyl-[ACP] + L-alanine + H(+) = (8S)-8-amino-7-oxononanoate + holo-[ACP] + CO2 [RHEA:42288]
Member: pimeloyl-[acyl-carrier protein] methyl ester esterase (EC 3.1.1.85). Genes: bioH (FX988_02719, A0A857JM96)
  6-carboxyhexanoyl-[ACP] methyl ester + H2O = 6-carboxyhexanoyl-[ACP] + methanol + H(+) [RHEA:42700]

Pathway: biotin biosynthesis (cofactor biosynthesis) in Paraglaciecola mesophila.
